Organism: Luteipulveratus halotolerans. Proteins placed by automatic annotation (unreviewed entries).

Sub-pathway: sulfite from sulfate
Step 2 of 3: adenylyl-sulfate kinase (EC 2.7.1.25). Genes: cysC (VV01_10770, A0A0L6CII1)
  adenosine 5'-phosphosulfate + ATP = 3'-phosphoadenylyl sulfate + ADP + H(+) [RHEA:24152]

Pathway: hydrogen sulfide biosynthesis (sulfur metabolism) in Luteipulveratus halotolerans.
